L-lysine degradation via saccharopine pathway in Populus trichocarpa x Populus deltoides

Class: Amino-acid degradation. Proteins placed by automatic annotation (unreviewed entries).

Sub-pathway: glutaryl-CoA from L-lysine
Step 6 of 6: dihydrolipoyllysine-residue succinyltransferase (EC 2.3.1.61). Genes: A9PJJ7
  N(6)-[(R)-dihydrolipoyl]-L-lysyl-[protein] + succinyl-CoA = N(6)-[(R)-S(8)-succinyldihydrolipoyl]-L-lysyl-[protein] + CoA [RHEA:15213]
